Organism: Sphingomonas melonis TY. Proteins placed by automatic annotation (unreviewed entries).

Other members. Genes: AVM11_07485 (A0A175Y0R4)

Pathway: GDP-alpha-D-mannose biosynthesis (nucleotide-sugar biosynthesis) in Sphingomonas melonis TY.
